Organism: Oryza brachyantha
Source: MapMan bin assignment (PLAZA 5.0)

Genes assigned to this bin (1):
- LOC102709918 (COP9 signalosome complex subunit 8)

MapMan bin: Protein homeostasis > ubiquitin-proteasome system > ubiquitin-fold protein deconjugation > RUB deconjugation > COP9 signalosome complex > component CSN8
Identifier: 19.2.3.3.1.8
Parent bin: Protein homeostasis > ubiquitin-proteasome system > ubiquitin-fold protein deconjugation > RUB deconjugation > COP9 signalosome complex
